Pyridoxal phosphate biosynthesis in Schleiferilactobacillus harbinensis NSMJ42

Genome GCF_008694105.1 (Bacilli); 2 of 8 orthologous groups present.

- PdxB, 4-phosphoerythronate dehydrogenase (COG1052; EC 1.1.1.290): FMM01_RS01000 (WP_150391448.1, 337 aa), FMM01_RS03130 (WP_150391645.1, 318 aa), FMM01_RS10775 (WP_150392514.1, 335 aa), FMM01_RS12725 (WP_150393292.1, 320 aa)
  4-phospho-D-erythronate + NAD(+) = (R)-3-hydroxy-2-oxo-4-phosphooxybutanoate + NADH + H(+)
- pdxK, Pyridoxal/pyridoxine/pyridoxamine kinase (COG2240; EC 2.7.1.35): FMM01_RS10925 (WP_190973346.1, 285 aa)
  pyridoxal + ATP = pyridoxal 5'-phosphate + ADP + H(+)
Not found in this genome: dxs (COG1154), pdxA (COG1995), pdxJ (COG0854), pdxH (COG0259), SNZ1 (COG0214), SNZ2 (COG0311)
